# Cell cycle organisation > mitosis and meiosis > chromatin condensation > condensin II complex

Organism: Marchantia polymorpha
Source: MapMan bin assignment (PLAZA 5.0)

Cell cycle organisation > mitosis and meiosis > chromatin condensation > condensin II complex > component CAP-D2B (1):
Mapoly0098s0043

Cell cycle organisation > mitosis and meiosis > chromatin condensation > condensin II complex > component CAP-G2 (1):
Mapoly0045s0033

Cell cycle organisation > mitosis and meiosis > chromatin condensation > condensin II complex > component CAP-H2 (1):
- Mapoly0137s0008

Identifier: 13.3.1.3
Parent bin: Cell cycle organisation > mitosis and meiosis > chromatin condensation
Child terms with annotated genes: Cell cycle organisation > mitosis and meiosis > chromatin condensation > condensin II complex > component CAP-D2B (1); Cell cycle organisation > mitosis and meiosis > chromatin condensation > condensin II complex > component CAP-G2 (1); Cell cycle organisation > mitosis and meiosis > chromatin condensation > condensin II complex > component CAP-H2 (1)
